Solute transport > carrier-mediated transport > CDF superfamily
Medicago truncatula, MapMan bin assignment (PLAZA 5.0)

Identifier: 24.2.9
Parent bin: Solute transport > carrier-mediated transport
Child terms with annotated genes: Solute transport > carrier-mediated transport > CDF superfamily > CaCA family (16); Solute transport > carrier-mediated transport > CDF superfamily > CDF family (14)

Solute transport > carrier-mediated transport > CDF superfamily > CaCA family (16):
- Medtr1g088430
- Medtr2g078240
- Medtr2g078250
- Medtr2g078340
- Medtr2g078350
- Medtr2g105640
- Medtr3g082180
- Medtr4g016720
- Medtr5g070330
- Medtr6g027570
- Medtr6g027580
- Medtr7g068380
- Medtr7g086690
- Medtr7g113730
- Medtr8g021180
- Medtr8g033030

Solute transport > carrier-mediated transport > CDF superfamily > CDF family (14):
Medtr3g062610, Medtr5g075680, Medtr6g463330, Medtr8g046550, Medtr4g008150, Medtr7g022890, Medtr2g036390, Medtr1040s0010, Medtr8g024240, Medtr1g088870, Medtr3g080090, Medtr7g093290, Medtr2g064405, Medtr4g064893
